Minicystis-rosea (paromita98/RECONSTRUCTION-OF-GENOME-SCALE-METABOLIC-MODEL): lactose and galactose degradation I
Organism: Minicystis rosea
3 reactions and 2 genes.

1. ATP:D-tagatose-6-phosphate 1-phosphotransferase (rxn02314_c0), EC 2.7.1.11
   ATP + D-Tagatose 6-phosphate => H+ + ADP + D-Tagatose 1,6-biphosphate  (cytosol)
   Genes: NZ_CP016211_1_8790192_8789083

2. D-tagatose 1,6-bisphosphate D-glyceraldehyde-3-phosphate-lyase (glycerone-phosphate-forming) (rxn00787_c0), EC 4.1.2.40
   D-Tagatose 1,6-biphosphate <=> Glycerone-phosphate + Glyceraldehyde3-phosphate  (cytosol)

3. Lactose 6-phosphate 6-phosphogalactohydrolase (rxn02332_c0), EC 3.2.1.85
   H2O + Lactose-6-phosphate => beta-D-Glucose + 6-Phospho-D-galactose  (cytosol)
   Genes: NZ_CP016211_1_3885884_3887236

Genes: NZ_CP016211_1_8790192_8789083, NZ_CP016211_1_3885884_3887236